Histidine metabolism in Clostridium bolteae WAL 14578
Subsystem of AGORA2 Clostridium bolteae WAL 14578, a genome-scale metabolic model of Clostridium bolteae WAL 14578, version 2.01. It holds 11 reactions and 13 genes.

1. ATP phosphoribosyltransferase, EC 2.4.2.17
   ATP + 5-Phospho-alpha-D-ribose 1-diphosphate -> Diphosphate + 1-(5-Phosphoribosyl)-ATP  (cytosol)
   Genes: HMPREF9472_RS01765 or HMPREF9472_RS01770

2. phosphoribosyl-ATP pyrophosphatase, EC 3.6.1.31
   H2O + 1-(5-Phosphoribosyl)-ATP -> H+ + Diphosphate + 1-(5-Phosphoribosyl)-AMP  (cytosol)
   Genes: HMPREF9472_RS01790

3. phosphoribosyl-AMP cyclohydrolase, EC 3.5.4.19
   H2O + 1-(5-Phosphoribosyl)-AMP -> 1-(5-Phosphoribosyl)-5-[(5-phosphoribosylamino)methylideneamino]imidazole-4-carboxamide  (cytosol)
   Genes: HMPREF9472_RS01790

4. 1-(5-phosphoribosyl)-5-[(5-phosphoribosylamino)methylideneamino)imidazole-4-carboxamide isomerase, EC 5.3.1.16
   1-(5-Phosphoribosyl)-5-[(5-phosphoribosylamino)methylideneamino]imidazole-4-carboxamide <-> 5-[(5-phospho-1-deoxyribulos-1-ylamino)methylideneamino]-1-(5-phosphoribosyl)imidazole-4-carboxamide  (cytosol)
   Genes: HMPREF9472_RS01785

5. Imidazole-glycerol-3-phosphate synthase, EC 2.4.2.-
   L-glutamine + 5-[(5-phospho-1-deoxyribulos-1-ylamino)methylideneamino]-1-(5-phosphoribosyl)imidazole-4-carboxamide -> 5-Amino-1-(5-Phospho-D-ribosyl)imidazole-4-carboxamide + D-erythro-1-(Imidazol-4-yl)glycerol 3-phosphate + L-glutamate + H+  (cytosol)
   Genes: HMPREF9472_RS28035 or HMPREF9472_RS28040

6. imidazoleglycerol-phosphate dehydratase, EC 4.2.1.19
   D-erythro-1-(Imidazol-4-yl)glycerol 3-phosphate -> H2O + 3-(Imidazol-4-yl)-2-oxopropyl phosphate  (cytosol)
   Genes: HMPREF9472_RS01780

7. Histidinol-phosphate aminotransferase (EC 2.6.1.9)
   2-Oxoglutarate + L-Histidinol phosphate <-> L-glutamate + 3-(Imidazol-4-yl)-2-oxopropyl phosphate  (cytosol)
   Genes: HMPREF9472_RS25520

8. histidinol-phosphatase, EC 3.1.3.15
   H2O + L-Histidinol phosphate -> L-Histidinol + phosphate  (cytosol)
   Genes: HMPREF9472_RS26555 or HMPREF9472_RS20500

9. L-histidinol:NAD+ oxidoreductase
   L-Histidinol + NAD+ <-> H+ + L-Histidinal + NADH  (cytosol)
   Genes: HMPREF9472_RS01775

10. L-histidinal:NAD+ oxidoreductase
   H2O + L-Histidinal + NAD+ -> 2 H+ + L-histidine + NADH  (cytosol)
   Genes: HMPREF9472_RS01775

11. Imidazole Acetaldeyde Dehydrogenase, EC 1.2.1.3
   H2O + imidazole-4-acetaldehyde + NAD+ -> 2 H+ + imidazol-4-ylacetate + NADH  (cytosol)
   Genes: HMPREF9472_RS19325 or HMPREF9472_RS27860